Organism: Phocaeicola vulgatus ATCC 8482. Proteins placed by automatic annotation (unreviewed entries).

Sub-pathway: cob(II)yrinate a,c-diamide from sirohydrochlorin (anaerobic route)
Step 6 of 10: cobalt-precorrin-5B (C(1))-methyltransferase (EC 2.1.1.195). Genes: cbiD (BVU_3080, A6L4V0)
  Co-precorrin-5B + S-adenosyl-L-methionine = Co-precorrin-6A + S-adenosyl-L-homocysteine [RHEA:26285]
Step 10 of 10: cobyrinate a,c-diamide synthase (glutamine-hydrolyzing) (EC 6.3.5.11). Genes: cbiA (BVU_3113, A6L4Y3)
  cob(II)yrinate + 2 L-glutamine + 2 ATP + 2 H2O = cob(II)yrinate a,c diamide + 2 L-glutamate + 2 ADP + 2 phosphate + 2 H(+) [RHEA:26289]

Sub-pathway: adenosylcobalamin from cob(II)yrinate a,c-diamide
Step 2 of 7: corrinoid adenosyltransferase (EC 2.5.1.17). Genes: BVU_1468 (A6L0E1), BVU_3114 (A6L4Y4)
  2 cob(II)alamin + reduced [electron-transfer flavoprotein] + 2 ATP = 2 adenosylcob(III)alamin + 2 triphosphate + oxidized [electron-transfer flavoprotein] + 3 H(+) [RHEA:28671]
  2 cob(II)yrinate a,c diamide + reduced [electron-transfer flavoprotein] + 2 ATP = 2 adenosylcob(III)yrinate a,c-diamide + 2 triphosphate + oxidized [electron-transfer flavoprotein] + 3 H(+) [RHEA:11528]
Step 5 of 7: adenosylcobinamide-phosphate guanylyltransferase (EC 2.7.7.62); adenosylcobinamide kinase (EC 2.7.1.156). Genes: BVU_3151 (A6L519)
  adenosylcob(III)inamide phosphate + GTP + H(+) = adenosylcob(III)inamide-GDP + diphosphate [RHEA:22712]
  adenosylcob(III)inamide + ATP = adenosylcob(III)inamide phosphate + ADP + H(+) [RHEA:15769]
  adenosylcob(III)inamide + GTP = adenosylcob(III)inamide phosphate + GDP + H(+) [RHEA:15765]
Step 7 of 7: adenosylcobinamide-GDP ribazoletransferase (EC 2.7.8.26). Genes: cobS (BVU_3149, A6L517)
  alpha-ribazole 5'-phosphate + adenosylcob(III)inamide-GDP = adenosylcob(III)alamin 5'-phosphate + GMP + H(+) [RHEA:23560]
  alpha-ribazole + adenosylcob(III)inamide-GDP = adenosylcob(III)alamin + GMP + H(+) [RHEA:16049]

Not placed at a step:
Other members. Genes: BVU_3082 (A6L4V2), BVU_3083 (A6L4V3), cobD (BVU_3117, A6L4Y7)

Pathway: adenosylcobalamin biosynthesis (cofactor biosynthesis) in Phocaeicola vulgatus ATCC 8482.
